Organism: Candidatus [Bacteroides] periocalifornicus. Proteins placed by automatic annotation (unreviewed entries).

Member: glycine hydroxymethyltransferase (EC 2.1.2.1). Genes: glyA (AL399_05340, A0A0Q4B989)
  (6R)-5,10-methylene-5,6,7,8-tetrahydrofolate + glycine + H2O = (6S)-5,6,7,8-tetrahydrofolate + L-serine [RHEA:15481]
Member: formate--tetrahydrofolate ligase (EC 6.3.4.3). Genes: fhs (AL399_08785, A0A0Q4B631)
  (6S)-5,6,7,8-tetrahydrofolate + formate + ATP = (6R)-10-formyltetrahydrofolate + ADP + phosphate [RHEA:20221]

Pathway: tetrahydrofolate interconversion (one-carbon metabolism) in Candidatus [Bacteroides] periocalifornicus.
